Organism: Aeromicrobium ginsengisoli. Proteins placed by automatic annotation (unreviewed entries).

Member: 3-hydroxyacyl-CoA dehydrogenase (EC 1.1.1.35). Genes: ESP70_015940 (A0A5M4FCM8)
  a (3S)-3-hydroxyacyl-CoA + NAD(+) = a 3-oxoacyl-CoA + NADH + H(+) [RHEA:22432]

Pathway: fatty acid beta-oxidation (lipid metabolism) in Aeromicrobium ginsengisoli.
